Protein homeostasis > ubiquitin-proteasome system > 26S proteasome > 19S regulatory particle > non-ATPase components > regulatory component RPN10
Dioscorea dumetorum, MapMan bin assignment (PLAZA 5.0)

Identifier: 19.2.5.2.2.9
Parent bin: Protein homeostasis > ubiquitin-proteasome system > 26S proteasome > 19S regulatory particle > non-ATPase components

Genes assigned to this bin (5):
DDU421G0094, DDU421G0001, DDU233G0009, DDU233G0010, DDU273G0088
